Organism: Maribellus luteus. Proteins placed by automatic annotation (unreviewed entries).

Sub-pathway: thiamine diphosphate from thiamine phosphate
Step 1 of 1: thiamine-phosphate kinase (EC 2.7.4.16). Genes: thiL (D1614_04580, A0A399T149)
  thiamine phosphate + ATP = thiamine diphosphate + ADP [RHEA:15913]

Pathway: thiamine diphosphate biosynthesis (cofactor biosynthesis) in Maribellus luteus.
